MapMan bin: Carbohydrate metabolism > sucrose metabolism > regulation of sucrose/starch partitioning
Species: Magnolia biondii
Database: MapMan bin assignment (PLAZA 5.0)
Identifier: 3.1.5
Parent bin: Carbohydrate metabolism > sucrose metabolism
Child terms with annotated genes: Carbohydrate metabolism > sucrose metabolism > regulation of sucrose/starch partitioning > bifunctional 6-phosphofructo-2-kinase and fructose-2,6-bisphosphatase (1)

Carbohydrate metabolism > sucrose metabolism > regulation of sucrose/starch partitioning > bifunctional 6-phosphofructo-2-kinase and fructose-2,6-bisphosphatase (1):
MBI15_g29380_MAGBIO
